DTDP-L-rhamnose biosynthesis in Actinoplanes awajinensis subsp. mycoplanecinus

Class: Carbohydrate biosynthesis. Proteins placed by automatic annotation (unreviewed entries).

Other members. Genes: ADL15_08105 (A0A0X3V612)
